Organism: Treponema brennaborense DSM 12168. Proteins placed by automatic annotation (unreviewed entries).

Member: glycine hydroxymethyltransferase (EC 2.1.2.1). Genes: glyA (Trebr_0839, F4LIV0)
  (6R)-5,10-methylene-5,6,7,8-tetrahydrofolate + glycine + H2O = (6S)-5,6,7,8-tetrahydrofolate + L-serine [RHEA:15481]
Member: methylenetetrahydrofolate reductase (NADH) (EC 1.5.1.54); methylenetetrahydrofolate reductase [NAD(P)H] (EC 1.5.1.20). Genes: Trebr_1244 (F4LLK8)
  (6S)-5-methyl-5,6,7,8-tetrahydrofolate + NAD(+) = (6R)-5,10-methylene-5,6,7,8-tetrahydrofolate + NADH + H(+) [RHEA:19821]
Member: methylenetetrahydrofolate dehydrogenase (NADP(+)) (EC 1.5.1.5); methenyltetrahydrofolate cyclohydrolase (EC 3.5.4.9). Genes: folD (Trebr_0626, F4LPX6)
  (6R)-5,10-methylene-5,6,7,8-tetrahydrofolate + NADP(+) = (6R)-5,10-methenyltetrahydrofolate + NADPH [RHEA:22812]
  (6R)-5,10-methenyltetrahydrofolate + H2O = (6R)-10-formyltetrahydrofolate + H(+) [RHEA:23700]

Pathway: tetrahydrofolate interconversion (one-carbon metabolism) in Treponema brennaborense DSM 12168.
